Organism: Ceratophyllum demersum
Source: MapMan bin assignment (PLAZA 5.0)

Protein factor (2):
CDE04G0203, CDE03G0295

Protein factor (1):
CDE09G0032

Protein factor (1):
CDE11G0890

Regulator (2):
CDE04G1132, CDE08G1005

Accessory protein activities (15):
CDE01G0488, CDE01G0825, CDE02G0895, CDE02G1107, CDE02G2297, CDE04G0807, CDE04G3187, CDE04G3225, CDE05G0265, CDE05G3533, CDE07G0335, CDE08G0300, CDE09G0628, CDE11G0874, CDE11G0963

MapMan bin: RNA processing > pre-mRNA splicing > U2-type-intron-specific major spliceosome > U1 small nuclear ribonucleoprotein particle (snRNP)
Identifier: 16.2.1.1
Parent bin: RNA processing > pre-mRNA splicing > U2-type-intron-specific major spliceosome
Child terms with annotated genes: RNA processing > pre-mRNA splicing > U2-type-intron-specific major spliceosome > U1 small nuclear ribonucleoprotein particle (snRNP) > protein factor (U1-70K) (2); RNA processing > pre-mRNA splicing > U2-type-intron-specific major spliceosome > U1 small nuclear ribonucleoprotein particle (snRNP) > protein factor (U1A) (1); RNA processing > pre-mRNA splicing > U2-type-intron-specific major spliceosome > U1 small nuclear ribonucleoprotein particle (snRNP) > protein factor (U1C) (1); RNA processing > pre-mRNA splicing > U2-type-intron-specific major spliceosome > U1 small nuclear ribonucleoprotein particle (snRNP) > pre-mRNA splicing regulator (DDX5) (2); RNA processing > pre-mRNA splicing > U2-type-intron-specific major spliceosome > U1 small nuclear ribonucleoprotein particle (snRNP) > accessory protein activities (15)
